Glycolysis in Paralteromonas sediminis

Class: Carbohydrate degradation. Proteins placed by automatic annotation (unreviewed entries).

Sub-pathway: D-glyceraldehyde 3-phosphate and glycerone phosphate from D-glucose
Step 2 of 4: glucose-6-phosphate isomerase (EC 5.3.1.9). Genes: pgi (DRW07_00385, A0A3N5YE50)
  alpha-D-glucose 6-phosphate = beta-D-fructose 6-phosphate [RHEA:11816]
Step 3 of 4: 6-phosphofructokinase (EC 2.7.1.11). Genes: DRW07_08465 (A0A3N5Y167)
  beta-D-fructose 6-phosphate + ATP = beta-D-fructose 1,6-bisphosphate + ADP + H(+) [RHEA:16109]

Sub-pathway: D-glyceraldehyde 3-phosphate from glycerone phosphate
Step 1 of 1: triose-phosphate isomerase (EC 5.3.1.1). Genes: tpiA (DRW07_05215, A0A3N5Y432)
  D-glyceraldehyde 3-phosphate = dihydroxyacetone phosphate [RHEA:18585]

Sub-pathway: pyruvate from D-glyceraldehyde 3-phosphate
Step 2 of 5: phosphoglycerate kinase (EC 2.7.2.3). Genes: pgk (DRW07_01520, A0A3N5Y2J1)
  (2R)-3-phosphoglycerate + ATP = (2R)-3-phospho-glyceroyl phosphate + ADP [RHEA:14801]
Step 3 of 5: phosphoglycerate mutase (2,3-diphosphoglycerate-dependent) (EC 5.4.2.11); phosphoglycerate mutase (2,3-diphosphoglycerate-independent) (EC 5.4.2.12). Genes: gpmA (DRW07_14045, A0A3N5YAR1)
  (2R)-2-phosphoglycerate = (2R)-3-phosphoglycerate [RHEA:15901]
Step 4 of 5: phosphopyruvate hydratase (EC 4.2.1.11). Genes: eno (DRW07_02340, A0A3N5ZDM7)
  (2R)-2-phosphoglycerate = phosphoenolpyruvate + H2O [RHEA:10164]
Step 5 of 5: pyruvate kinase (EC 2.7.1.40). Genes: pyk (DRW07_04960, A0A3N5YFE0)
  pyruvate + ATP = phosphoenolpyruvate + ADP + H(+) [RHEA:18157]

Not placed at a step:
Other members. Genes: DRW07_01525 (A0A3N5ZDG0)
